phytyl diphosphate biosynthesis in Mycobacterium paraffinicum
Subsystem of 53378.3 (emmamglass/ProbioticsAndWomensHealth), a genome-scale metabolic model of Mycobacterium paraffinicum. It holds 3 reactions and 1 gene.
The model file names no subsystems; reactions are grouped by the subsystem or pathway that their identifiers have in BiGG, VMH, KEGG or MetaCyc, so a group may be only a fragment of its pathway.
Gene identifiers with a prefix, such as metr:BSY238_2473, appear to be sequence matches in KEGG and can belong to other species.

1. RXN-7658 (rxn24354_c), EC 1.3.1.-
   NADPH + H+ + Geranylgeranyl diphosphate ⇌ Dihydrogeranylgeranyl diphosphate + NADP  (cytosol)
   Genes: metr:BSY238_2473

2. RXN-7659 (rxn24355_c), EC 1.3.1.-
   NADPH + H+ + Dihydrogeranylgeranyl diphosphate ⇌ NADP + Tetrahydrogeranylgeranyl diphosphate  (cytosol)
   Genes: metr:BSY238_2473

3. RXN-7660 (rxn24356_c), EC 1.3.1.-
   Tetrahydrogeranylgeranyl diphosphate + NADPH + H+ ⇌ Phytyl diphosphate + NADP  (cytosol)
   Genes: metr:BSY238_2473